N-acetylmuramate degradation in Dictyobacter kobayashii

Class: Amino-sugar metabolism. Proteins placed by automatic annotation (unreviewed entries).

Member: N-acetylmuramic acid 6-phosphate etherase (EC 4.2.1.126). Genes: murQ (KDK_30730, A0A402AJM4)
  N-acetyl-D-muramate 6-phosphate + H2O = N-acetyl-D-glucosamine 6-phosphate + (R)-lactate [RHEA:26410]
